CTP biosynthesis via de novo pathway in Alteromonas pelagimontana

Class: Pyrimidine metabolism. Proteins placed by automatic annotation (unreviewed entries).

Sub-pathway: UDP from UMP (UMPK route)
Step 1 of 1: UMP kinase (EC 2.7.4.22). Genes: pyrH (CA267_013905, A0A6M4MF32)
  UMP + ATP = UDP + ADP [RHEA:24400]

Sub-pathway: CTP from UDP
Step 2 of 2: CTP synthase (glutamine hydrolyzing) (EC 6.3.4.2). Genes: pyrG (CA267_013635, A0A6M4MFR9)
  UTP + L-glutamine + ATP + H2O = CTP + L-glutamate + ADP + phosphate + 2 H(+) [RHEA:26426]
  L-glutamine + H2O = L-glutamate + NH4(+) [RHEA:15889]
  UTP + NH4(+) + ATP = CTP + ADP + phosphate + 2 H(+) [RHEA:16597]
